S-adenosylmethioninamine biosynthesis in Loxia leucoptera

Class: Amine and polyamine biosynthesis. Proteins placed by automatic annotation (unreviewed entries).

Sub-pathway: S-adenosylmethioninamine from S-adenosyl-L-methionine
Step 1 of 1: adenosylmethionine decarboxylase (EC 4.1.1.50). Genes: Amd1 (LOXLEU_R05054, A0A7K9GI48)
  S-adenosyl-L-methionine + H(+) = S-adenosyl 3-(methylsulfanyl)propylamine + CO2 [RHEA:15981]
